Protein translocation > chloroplast > inner envelope TIC translocation system > redox regulon complex > component Tic55
Lonicera japonica, MapMan bin assignment (PLAZA 5.0)

Identifier: 23.1.3.5.2
Parent bin: Protein translocation > chloroplast > inner envelope TIC translocation system > redox regulon complex

Genes assigned to this bin (1):
- Lj7A738T100
